Vitamins and Cofactor Biosynthesis in Desulfatiglans anilini DSM 4660
Subsystem of EMBL GEMs Desulfatiglans anilini DSM 4660, a genome-scale metabolic model of Desulfatiglans anilini DSM 4660. It holds 13 reactions and 12 genes.
The model file names no subsystems; reactions are grouped by the subsystem or pathway that their identifiers have in BiGG, VMH, KEGG or MetaCyc, so a group may be only a fragment of its pathway.

1. Acyl Carrier Protein Synthase (ACPS), EC 3.6.1.-
   CoA + H2O => 2 H+ + Pantetheine 4'-phosphate + Adenosine 3',5'-bisphosphate  (cytosol)
   Genes: WP_084516891.1

2. Futalosine synthase (FUTS)
   Chorismate + H+ + IMP + Phosphoenolpyruvate => CO2 + 2 Phosphate + Pyruvate + Futalosine  (cytosol)
   Genes: WP_028321356.1

3. Futalosine hydrolase (FUTH), EC 3.2.2.26
   H2O + Futalosine => Hypoxanthine + De-hypoxanthine futalosine  (cytosol)
   Genes: WP_028321439.1

4. Dehypoxanthinylfutalosine cyclase (DHXFUTC)
   2 S-Adenosyl-L-methionine + 2 Flavodoxin reduced + De-hypoxanthine futalosine => 2 5'-Deoxyadenosine + 2 Flavodoxin semi oxidized + 2 L-Methionine + Cyclic de-hypoxanthine futalosine  (cytosol)
   Genes: WP_035254122.1 or WP_084517163.1

5. 1,4-dihydroxy-6-naphthoate synthase (DHNAS)
   Cyclic de-hypoxanthine futalosine => 1,4-Dihydroxy-2-naphthoate + D-Glyceraldehyde  (cytosol)
   Genes: WP_028321440.1

6. Hydroxymethylpyrimidine kinase (CTP) (HMPK2)
   4-Amino-5-hydroxymethyl-2-methylpyrimidine + CTP => 4-Amino-2-methyl-5-phosphomethylpyrimidine + CDP + H+  (cytosol)
   Genes: WP_051184867.1

7. Hydroxymethylpyrimidine kinase (UTP) (HMPK3)
   4-Amino-5-hydroxymethyl-2-methylpyrimidine + UTP => 4-Amino-2-methyl-5-phosphomethylpyrimidine + H+ + UDP  (cytosol)
   Genes: WP_051184867.1

8. Hydroxymethylpyrimidine kinase (GTP) (HMPK4)
   4-Amino-5-hydroxymethyl-2-methylpyrimidine + GTP => 4-Amino-2-methyl-5-phosphomethylpyrimidine + GDP + H+  (cytosol)
   Genes: WP_051184867.1

9. 5,10-methylenetetrahydrofolate reductase (FADH2) (MTHFR), EC 1.7.99.5
   FADH2 + H+ + 5,10-Methylenetetrahydrofolate => 5-Methyltetrahydrofolate + FAD  (cytosol)
   Genes: WP_028320269.1

10. Phosphopantothenate-cysteine ligase (PPNCL), EC 6.3.2.5
   D-4'-Phosphopantothenate + CTP + L-Cysteine => N-((R)-4-Phosphopantothenoyl)-L-cysteine + CDP + H+ + Phosphate  (cytosol)
   Genes: WP_084517067.1

11. Oxygen Independent coproporphyrinogen-III oxidase (CPPPGOAN2)
   2 S-Adenosyl-L-methionine + Coproporphyrinogen III + 2 NADPH + 2 Ferredoxin (oxidized form 4:2) => 2 CO2 + 2 5'-Deoxyadenosine + 2 H+ + 2 L-Methionine + 2 NADP+ + Protoporphyrinogen IX + 2 Ferredoxin (reduced form 4:2)  (cytosol)
   Genes: WP_028321683.1

12. 2C-methyl-D-erythritol 2,4 cyclodiphosphate dehydratase (MECDPDH4)
   2-C-methyl-D-erythritol 2,4-cyclodiphosphate + H+ + Ferredoxin (reduced form 4:2) => 1-hydroxy-2-methyl-2-(E)-butenyl 4-diphosphate + H2O + Ferredoxin (oxidized form 4:2)  (cytosol)
   Genes: WP_035253753.1

13. Protoporphyrinogen oxidase (anaerobic, FAD) (PPPGO4)
   3 FAD + Protoporphyrinogen IX => 3 FADH2 + Protoporphyrin  (cytosol)
   Genes: WP_028321784.1